KDO(2)-lipid A biosynthesis in Thalassovita litoralis

Class: Glycolipid biosynthesis. Proteins placed by automatic annotation (unreviewed entries).

Other members. Genes: acpP (SAMN06265173_11712, A0A521EJF2)
